Polypeptide chain elongation in Pseudoxanthomonas spadix BD-a59

Class: Protein biosynthesis. Proteins placed by automatic annotation (unreviewed entries).

Other members. Genes: efp (DSC_08205, G7UUK1)
